One subsystem of Roseitalea-porphyridii (paromita98/RECONSTRUCTION-OF-GENOME-SCALE-METABOLIC-MODEL), a genome-scale metabolic model of Roseitalea porphyridii: 36 reactions and 13 genes.

1. ATP phosphohydrolase (protein-secreting), EC 7.1.2.2, 3.6.3.14
   H2O + ATP => Phosphate + H+ + ADP  (cytosol)
   Genes: NZ_CP036532_1_3359788_3361308 or NZ_CP036532_1_3384736_3383213 or NZ_CP036532_1_2027939_2026866 or NZ_CP036532_1_2214343_2213303 or NZ_CP036532_1_268346_266868 or NZ_CP036532_1_2923051_2921999 or NZ_CP036532_1_2980533_2982134 or NZ_CP036532_1_407909_407160 or NZ_CP036532_1_642434_641370
   KEGG R00086; MetaNetX MNXR96131

2. ATP:2'-deoxy-5-hydroxymethylcytidine-5'-diphosphate phosphotransferase, EC 2.7.4.6
   ATP + 2'-Deoxy-5-hydroxymethylcytidine-5'-diphosphate <=> ADP + 2'-Deoxy-5-hydroxymethylcytidine-5'-triphosphate  (cytosol)
   Genes: NZ_CP036532_1_1356073_1356492
   KEGG R00139; MetaNetX MNXR106405

3. ATP:UDP phosphotransferase, EC 2.7.4.6
   ATP + UDP <=> ADP + UTP  (cytosol)
   Genes: NZ_CP036532_1_1356073_1356492
   KEGG R00156; MetaNetX MNXR101935

4. UTP phosphohydrolase, EC 3.6.1.15
   H2O + UTP => Phosphate + H+ + UDP  (cytosol)
   KEGG R00159; MetaNetX MNXR101933

5. ATP:GDP phosphotransferase, EC 2.7.4.6
   ATP + GDP <=> ADP + GTP  (cytosol)
   Genes: NZ_CP036532_1_1356073_1356492
   KEGG R00330; MetaNetX MNXR96119

6. GTP phosphohydrolase (vesicle-releasing), EC 3.6.1.15
   H2O + GTP => Phosphate + H+ + GDP  (cytosol)
   KEGG R00335; MetaNetX MNXR102043

7. Thiamin diphosphate phosphohydrolase, EC 3.6.1.15
   H2O + TPP => Phosphate + 2 H+ + Thiamine phosphate  (cytosol)
   KEGG R00615; MetaNetX MNXR104756

8. nucleoside-triphosphatase (XTP), EC 3.6.1.15
   H2O + XTP => Phosphate + H+ + XDP  (cytosol)
   MetaNetX MNXR102041

9. ATP:nucleoside-diphosphate phosphotransferase, EC 2.7.4.6
   ATP + NDP <=> ADP + NTP  (cytosol)
   Genes: NZ_CP036532_1_1356073_1356492
   KEGG R00331; MetaNetX MNXR106478

10. NTP phosphohydrolase, EC 3.6.1.15
   H2O + NTP => Phosphate + H+ + NDP  (cytosol)
   KEGG R02319; MetaNetX MNXR107440

11. CTP phosphohydrolase, EC 3.6.1.15
   H2O + CTP => Phosphate + H+ + CDP  (cytosol)
   KEGG R00569; MetaNetX MNXR102045

12. ATP:CDP phosphotransferase, EC 2.7.4.6
   ATP + CDP <=> ADP + CTP  (cytosol)
   Genes: NZ_CP036532_1_1356073_1356492
   KEGG R00570; MetaNetX MNXR101936

13. 2'-Deoxycytidine diphosphate:oxidized-thioredoxin 2'-oxidoreductase, EC 1.17.4.1
   CDP + trdrd => H2O + dCDP + trdox  (cytosol)
   Genes: NZ_CP036532_1_1651838_1648530
   KEGG R02024; MetaNetX MNXR104064

14. ATP:dCDP phosphotransferase, EC 2.7.4.6
   ATP + dCDP <=> ADP + dCTP  (cytosol)
   Genes: NZ_CP036532_1_1356073_1356492
   KEGG R02326; MetaNetX MNXR101939

15. dCTP aminohydrolase (dUMP-forming), EC 3.5.4.30
   2 H2O + dCTP => PPi + H+ + NH3 + dUMP  (cytosol)
   KEGG R07307; MetaNetX MNXR110979

16. ATP:dUMP phosphotransferase, EC 2.7.4.12, 2.7.4.13, 2.7.4.9
   H+ + ATP + dUMP <=> ADP + dUDP  (cytosol)
   Genes: NZ_CP036532_1_1837467_1836829
   KEGG R02098; MetaNetX MNXR105160

17. ATP:dUDP phosphotransferase, EC 2.7.4.6
   ATP + dUDP <=> ADP + dUTP  (cytosol)
   Genes: NZ_CP036532_1_1356073_1356492
   KEGG R02331; MetaNetX MNXR101938

18. dUTP nucleotidohydrolase, EC 3.6.1.15
   H2O + dUTP => Phosphate + H+ + dUDP  (cytosol)
   KEGG R02330; MetaNetX MNXR102047

19. 5,10-Methylenetetrahydrofolate:dUMP C-methyltransferase, EC 2.1.1.45
   5-10-Methylenetetrahydrofolate + dUMP => Dihydrofolate + dTMP  (cytosol)
   Genes: NZ_CP036532_1_2693734_2692943
   KEGG R02101; MetaNetX MNXR104889

20. ATP:dTMP phosphotransferase, EC 2.7.4.12, 2.7.4.13, 2.7.4.9
   H+ + ATP + dTMP <=> ADP + dTDP  (cytosol)
   Genes: NZ_CP036532_1_1837467_1836829
   KEGG R02094; MetaNetX MNXR97804

21. ATP:dTDP phosphotransferase, EC 2.7.4.6
   ATP + dTDP <=> ADP + TTP  (cytosol)
   Genes: NZ_CP036532_1_1356073_1356492
   KEGG R02093; MetaNetX MNXR101937

22. NUCLEOSIDE-TRIPHOSPHATASE-RXN, EC 3.6.1.15
   H2O + TTP => Phosphate + H+ + dTDP  (cytosol)

23. TMDSf, EC 2.1.1.45
   5-10-Methylenetetrahydrofolate + dUMP + FMNH2 <=> H+ + FMN + Tetrahydrofolate + dTMP  (cytosol)
   Genes: NZ_CP036532_1_2693734_2692943

24. nucleoside triphosphate phosphohydrolase, EC 3.6.1.15
   H2O + dCTP => Phosphate + H+ + dCDP  (cytosol)
   MetaNetX MNXR102046

25. 2'-Deoxyribonucleoside diphosphate:oxidized-thioredoxin 2'-oxidoreductase, EC 1.17.4.1
   H2O + trdox + 2'-Deoxyribonucleoside diphosphate <=> trdrd + Ribonucleoside diphosphate  (cytosol)
   Genes: NZ_CP036532_1_1651838_1648530
   KEGG R04294; MetaNetX MNXR108790

26. 2'-Deoxyadenosine 5'-diphosphate:oxidized-thioredoxin 2'-oxidoreductase, EC 1.17.4.1
   ADP + trdrd => H2O + dADP + trdox  (cytosol)
   Genes: NZ_CP036532_1_1651838_1648530
   KEGG R02017; MetaNetX MNXR104060

27. ATP:dADP phosphotransferase, EC 2.7.4.6
   ATP + dADP <=> ADP + dATP  (cytosol)
   Genes: NZ_CP036532_1_1356073_1356492
   KEGG R01137; MetaNetX MNXR101940

28. nucleoside triphosphate phosphohydrolase, EC 3.6.1.15
   H2O + dATP => Phosphate + H+ + dADP  (cytosol)
   MetaNetX MNXR102042

29. 2'-Deoxyguanosine 5'-diphosphate:oxidized-thioredoxin 2'-oxidoreductase, EC 1.17.4.1
   GDP + trdrd => H2O + dGDP + trdox  (cytosol)
   Genes: NZ_CP036532_1_1651838_1648530
   KEGG R02019; MetaNetX MNXR104062

30. ATP:dGDP phosphotransferase, EC 2.7.4.6
   ATP + dGDP <=> ADP + dGTP  (cytosol)
   Genes: NZ_CP036532_1_1356073_1356492
   KEGG R01857; MetaNetX MNXR96118

31. nucleoside triphosphate phosphohydrolase, EC 3.6.1.15
   H2O + dGTP => Phosphate + H+ + dGDP  (cytosol)
   MetaNetX MNXR102044

32. 2'-Deoxyuridine 5'-diphosphate:oxidized-thioredoxin 2'-oxidoreductase, EC 1.17.4.1
   UDP + trdrd => H2O + dUDP + trdox  (cytosol)
   Genes: NZ_CP036532_1_1651838_1648530
   KEGG R02018; MetaNetX MNXR104066

33. ITP phosphohydrolase, EC 3.6.1.15
   H2O + ITP => Phosphate + H+ + IDP  (cytosol)
   KEGG R00719; MetaNetX MNXR100892

34. ATP:IDP phosphotransferase, EC 2.7.4.6
   ATP + IDP <=> ADP + ITP  (cytosol)
   Genes: NZ_CP036532_1_1356073_1356492
   KEGG R00722; MetaNetX MNXR101941

35. ATP:dIDP phosphotransferase, EC 2.7.4.6
   ATP + dIDP <=> ADP + dITP  (cytosol)
   Genes: NZ_CP036532_1_1356073_1356492
   KEGG R03530; MetaNetX MNXR101934

36. nucleoside-triphosphatase (dITP), EC 3.6.1.15
   H2O + dITP => Phosphate + H+ + dIDP  (cytosol)

Subsystem: pyrimidine deoxyribonucleotides de novo biosynthesis IV